A KEGG organism pathway
Organism: Streptococcus agalactiae NEM316 (serotype III) (Prokaryotes > Bacteria > Bacilli > Streptococcus)
Projected from a reference pathway through KEGG orthologs, so not all of it need apply to this organism.

[Genes]
  gbs0787: Unknown [K01921; EC 6.3.2.4]
  gbs1728: unknown [K01775; EC 5.1.1.1]
  gbs0788: Unknown [K01929; EC 6.3.2.10]
  mraY: unknown [K01000; EC 2.7.8.13]
  gbs0523: Unknown [K02563; EC 2.4.1.227]
  gbs0092: Unknown [K07260; EC 3.4.17.14]
  gbs1420: Unknown [K07260; EC 3.4.17.14]

This pathway is Vancomycin resistance - Streptococcus agalactiae NEM316 (serotype III).
KEGG pathway san01502
Class: Human Diseases > Drug resistance: antimicrobial
